Organism: Croceibacterium salegens. Proteins placed by automatic annotation (unreviewed entries).

Sub-pathway: heme O from protoheme
Step 1 of 1: heme o synthase (EC 2.5.1.141). Genes: ctaB (GRI89_12125, A0A6I4SW84)
  heme b + (2E,6E)-farnesyl diphosphate + H2O = Fe(II)-heme o + diphosphate [RHEA:28070]

Pathway: heme O biosynthesis (porphyrin-containing compound metabolism) in Croceibacterium salegens.
